Organism: Umbelopsis vinacea. Proteins placed by automatic annotation (unreviewed entries).

Sub-pathway: CTP from cytidine
Step 1 of 3: uridine/cytidine kinase (EC 2.7.1.48). Genes: INT44_005862 (A0A8H7Q1B4)
  cytidine + ATP = CMP + ADP + H(+) [RHEA:24674]
  uridine + ATP = UMP + ADP + H(+) [RHEA:16825]

Pathway: CTP biosynthesis via salvage pathway (pyrimidine metabolism) in Umbelopsis vinacea.
